Organism: Dichomitus squalens. Proteins placed by automatic annotation (unreviewed entries).

Sub-pathway: L-glutamate 5-semialdehyde from L-glutamate
Step 2 of 2: glutamate-5-semialdehyde dehydrogenase (EC 1.2.1.41). Genes: BD310DRAFT_975787 (A0A4Q9NY04)
  L-glutamate 5-semialdehyde + phosphate + NADP(+) = L-glutamyl 5-phosphate + NADPH + H(+) [RHEA:19541]

Sub-pathway: L-glutamate 5-semialdehyde from L-ornithine
Step 1 of 1: ornithine aminotransferase (EC 2.6.1.13). Genes: BD310DRAFT_924062 (A0A4Q9PZC1)
  a 2-oxocarboxylate + L-ornithine = L-glutamate 5-semialdehyde + an L-alpha-amino acid [RHEA:13877]

Sub-pathway: L-proline from L-glutamate 5-semialdehyde
Step 1 of 1: pyrroline-5-carboxylate reductase (EC 1.5.1.2). Genes: BD310DRAFT_24514 (A0A4Q9PC99)
  L-proline + NADP(+) = (S)-1-pyrroline-5-carboxylate + NADPH + 2 H(+) [RHEA:14109]

Pathway: L-proline biosynthesis (amino-acid biosynthesis) in Dichomitus squalens.
